L-proline biosynthesis in Bacillus pumilus SAFR-032

Class: Amino-acid biosynthesis. Proteins placed by automatic annotation (unreviewed entries).

Sub-pathway: L-glutamate 5-semialdehyde from L-glutamate
Step 1 of 2: glutamate 5-kinase (EC 2.7.2.11). Genes: proB (BPUM_1207, A8FCC4), proB (BPUM_1823, A8FE27)
  L-glutamate + ATP = L-glutamyl 5-phosphate + ADP [RHEA:14877]
Step 2 of 2: glutamate-5-semialdehyde dehydrogenase (EC 1.2.1.41). Genes: proA (BPUM_1208, A8FCC5), proA (BPUM_1822, A8FE26)
  L-glutamate 5-semialdehyde + phosphate + NADP(+) = L-glutamyl 5-phosphate + NADPH + H(+) [RHEA:19541]

Sub-pathway: L-glutamate 5-semialdehyde from L-ornithine
Step 1 of 1: ornithine aminotransferase (EC 2.6.1.13). Genes: rocD (BPUM_3060, A8FHJ7)
  a 2-oxocarboxylate + L-ornithine = L-glutamate 5-semialdehyde + an L-alpha-amino acid [RHEA:13877]

Sub-pathway: L-proline from L-glutamate 5-semialdehyde
Step 1 of 1: pyrroline-5-carboxylate reductase (EC 1.5.1.2). Genes: proC (BPUM_1824, A8FE28)
  L-proline + NAD(+) = (S)-1-pyrroline-5-carboxylate + NADH + 2 H(+) [RHEA:14105]
  L-proline + NADP(+) = (S)-1-pyrroline-5-carboxylate + NADPH + 2 H(+) [RHEA:14109]
Step 1 of 1: pyrroline-5-carboxylate reductase (EC 1.5.1.2). Genes: proC (BPUM_2109, A8FEW1)
  L-proline + NADP(+) = (S)-1-pyrroline-5-carboxylate + NADPH + 2 H(+) [RHEA:14109]
  L-proline + NAD(+) = (S)-1-pyrroline-5-carboxylate + NADH + 2 H(+) [RHEA:14105]
